A KEGG organism pathway
Organism: Oryx dammah (scimitar-horned oryx) (Eukaryotes > Animals > Mammals > Artiodactyla)
Genes are placed on KEGG's reference pathway by orthology. The organism may not use every step.

[Reaction sequence 1]
1. Uracil <=> 5,6-Dihydrouracil. 5,6-Dihydrouracil + NADP+ <=> Uracil + NADPH + H+ (R00978, EC 1.3.1.2). Catalysed by dihydropyrimidine dehydrogenase (NADP+): DPYD (120856824).
2. 5,6-Dihydrouracil <=> 3-Ureidopropionate. 5,6-Dihydrouracil + H2O <=> 3-Ureidopropionate (R02269, EC 3.5.2.2). Catalysed by dihydropyrimidinase: DPYS (120878957).
3. 3-Ureidopropionate <=> beta-Alanine. 3-Ureidopropionate + H2O <=> beta-Alanine + CO2 + Ammonia (R00905, EC 3.5.1.6). Catalysed by beta-ureidopropionase: UPB1 (120871305).
4. New starting compound: Thymine => (R)-5,6-Dihydrothymine. (R)-5,6-Dihydrothymine + NADP+ <=> Thymine + NADPH + H+ (R01415, EC 1.3.1.2). Catalysed by dihydropyrimidine dehydrogenase (NADP+): DPYD.
5. (R)-5,6-Dihydrothymine => (R)-3-Ureidoisobutyrate. (R)-5,6-Dihydrothymine + H2O <=> (R)-3-Ureidoisobutyrate (R03055, EC 3.5.2.2). Catalysed by dihydropyrimidinase: DPYS.
6. (R)-3-Ureidoisobutyrate => (R)-3-Amino-2-methylpropanoate. (R)-3-Ureidoisobutyrate + H2O <=> (R)-3-Amino-2-methylpropanoate + CO2 + Ammonia (R04666, EC 3.5.1.6). Catalysed by beta-ureidopropionase: UPB1.

[Reaction sequence 2 (genes listed for only part of it)]
1. Propanoyl-CoA <=> Propenoyl-CoA. Electron-transferring flavoprotein + Propanoyl-CoA <=> Reduced electron-transferring flavoprotein + Propenoyl-CoA (R04432, EC 1.3.8.1). Catalysed by butyryl-CoA dehydrogenase: ACADS (120871162). Alternatively: Propanoyl-CoA + Oxygen <=> Propenoyl-CoA + Hydrogen peroxide (R12356, EC 1.3.3.6). Catalysed by acyl-CoA oxidase: ACOX3 (120861803), ACOX1 (120866737).
2. Propenoyl-CoA <=> 3-Hydroxypropionyl-CoA. 3-Hydroxypropionyl-CoA <=> Propenoyl-CoA + H2O (R03045, EC 4.2.1.17). Catalysed by enoyl-CoA hydratase: ECHS1 (120873816); enoyl-CoA hydratase / 3-hydroxyacyl-CoA dehydrogenase / 3,2-trans-enoyl-CoA isomerase: EHHADH (120872222); enoyl-CoA hydratase / long-chain 3-hydroxyacyl-CoA dehydrogenase: HADHA (120851587).
3. 3-Hydroxypropionyl-CoA <=> 3-Hydroxypropanoate. 3-Hydroxypropanoate + CoA <=> 3-Hydroxypropionyl-CoA + H2O (R03158, EC 3.1.2.4). Catalysed by 3-hydroxyisobutyryl-CoA hydrolase: HIBCH (120854045).
4. 3-Hydroxypropanoate <=> 3-Oxopropanoate. Reaction R01608. No gene is listed for this step.
5. 3-Oxopropanoate => Acetyl-CoA. 3-Oxopropanoate + CoA + NAD+ <=> Acetyl-CoA + CO2 + NADH + H+ (R00705, EC 1.2.1.18, 1.2.1.27). Catalysed by malonate-semialdehyde dehydrogenase (acetylating) / methylmalonate-semialdehyde dehydrogenase: ALDH6A1 (120852728). Alternatively: 3-Oxopropanoate + CoA + NADP+ <=> Acetyl-CoA + CO2 + NADPH + H+ (R00706, EC 1.2.1.18). Catalysed by malonate-semialdehyde dehydrogenase (acetylating) / methylmalonate-semialdehyde dehydrogenase: ALDH6A1.

[Further reactions]
- beta-Alanine <=> 3-Oxopropanoate. beta-Alanine + 2-Oxoglutarate <=> 3-Oxopropanoate + L-Glutamate (R00908, EC 2.6.1.19). Catalysed by 4-aminobutyrate aminotransferase / (S)-3-amino-2-methylpropionate transaminase: ABAT (120855550).
- beta-Alanine <=> beta-Alanyl-L-lysine. ATP + L-Lysine + beta-Alanine <=> ADP + Orthophosphate + beta-Alanyl-L-lysine (R00910, EC 6.3.2.11). Catalysed by carnosine synthase: CARNS1 (120874774).
- beta-Alanine => beta-Alanyl-L-arginine. ATP + L-Arginine + beta-Alanine <=> ADP + Orthophosphate + beta-Alanyl-L-arginine (R00912, EC 6.3.2.11). Catalysed by carnosine synthase: CARNS1.
- beta-Alanine => Carnosine. ATP + L-Histidine + beta-Alanine <=> ADP + Orthophosphate + Carnosine (R01164, EC 6.3.2.11). Catalysed by carnosine synthase: CARNS1.
- Carnosine => beta-Alanine + L-Histidine. Carnosine + H2O <=> beta-Alanine + L-Histidine (R01166, EC 3.4.13.18, 3.4.13.20). Catalysed by beta-Ala-His dipeptidase: CNDP1 (120880845); cytosolic nonspecific dipeptidase: CNDP2 (120880941).
- beta-Alanine => beta-Alanyl-N(pi)-methyl-L-histidine. ATP + N(pi)-Methyl-L-histidine + beta-Alanine <=> ADP + Orthophosphate + beta-Alanyl-N(pi)-methyl-L-histidine (R03286, EC 6.3.2.11). Catalysed by carnosine synthase: CARNS1.
- beta-Alanyl-N(pi)-methyl-L-histidine => beta-Alanine. beta-Alanyl-N(pi)-methyl-L-histidine + H2O <=> beta-Alanine + N(pi)-Methyl-L-histidine (R03288, EC 3.4.13.20). Catalysed by beta-Ala-His dipeptidase: CNDP1.
- L-Aspartate => beta-Alanine. L-Aspartate <=> beta-Alanine + CO2 (R00489, EC 4.1.1.11, 4.1.1.15). Catalysed by glutamate decarboxylase: GAD1 (120854913), GAD2 (120869304), 120880876; sulfinoalanine decarboxylase / aspartate 1-decarboxylase: CSAD (120858287), GADL1 (120867878).
- Malonyl-CoA => Acetyl-CoA. Malonyl-CoA <=> Acetyl-CoA + CO2 (R00233, EC 4.1.1.9). Catalysed by malonyl-CoA decarboxylase: MLYCD (120873237).
- Spermine => Spermidine + 3-Aminopropanal. Spermine + Oxygen + H2O <=> Spermidine + 3-Aminopropanal + Hydrogen peroxide (R09076, EC 1.5.3.16). Catalysed by spermine oxidase: SMOX (120868908).
- 3-Aminopropanal => beta-Alanine. 3-Aminopropanal + NAD+ + H2O <=> beta-Alanine + NADH + H+ (R00904, EC 1.2.1.3, 1.2.1.5). Catalysed by aldehyde dehydrogenase (NAD+): ALDH1B1 (120852893), ALDH3A2 (120867411), ALDH2 (120871143), ALDH16A1 (120872136); aldehyde dehydrogenase (NAD(P)+): ALDH3A1 (120867412), 120874789, ALDH3B1 (120874791); aldehyde dehydrogenase family 9 member A1: ALDH9A1 (120855495); aldehyde dehydrogenase family 7 member A1: ALDH7A1 (120864703).
- 4-Aminobutyraldehyde => 4-Aminobutanoate. 4-Aminobutyraldehyde + NAD+ + H2O <=> 4-Aminobutanoate + NADH + H+ (R02549, EC 1.2.1.3). Catalysed by aldehyde dehydrogenase (NAD+): ALDH1B1, ALDH3A2, ALDH2, ALDH16A1; aldehyde dehydrogenase family 9 member A1: ALDH9A1; aldehyde dehydrogenase family 7 member A1: ALDH7A1.
- 1,3-Diaminopropane => 3-Aminopropanal. 1,3-Diaminopropane + Oxygen + H2O <=> 3-Aminopropanal + Ammonia + Hydrogen peroxide (R03139, EC 1.4.3.21). Catalysed by primary-amine oxidase: 120859959, AOC3 (120867074), AOC2 (120867087).

[Compounds on the reference map, across all species]
Acetyl-CoA; L-Aspartate; Malonyl-CoA; beta-Alanine; Propanoyl-CoA; Uracil; L-Histidine; 3-Oxopropanoate; Spermidine; 4-Aminobutanoate; Malonate; Carnosine; 5,6-Dihydrouracil; 4-Aminobutyraldehyde; Spermine; Propynoate; Pantothenate; Propenoyl-CoA; 1,3-Diaminopropane; 3-Hydroxypropanoate; N-Acetyl-beta-alanine; beta-Alanyl-N(pi)-methyl-L-histidine; beta-Alanyl-CoA; 3-Ureidopropionate; D-4'-Phosphopantothenate; Quinolinate; beta-Alanyl-L-arginine; beta-Alanyl-L-lysine; 3-Aminopropanal; 3-Hydroxypropionyl-CoA; beta-Nitropropanoate; 3-Aminopropiononitrile

This pathway is beta-Alanine metabolism - Oryx dammah (scimitar-horned oryx).
KEGG pathway oda00410
Class: Metabolism > Metabolism of other amino acids

[Modules complete in this genome]
- Pyrimidine degradation, uracil => beta-alanine, thymine => 3-aminoisobutanoate (M00046)

[Related pathways]
- Fatty acid biosynthesis; Pyrimidine metabolism; Alanine, aspartate and glutamate metabolism; Arginine and proline metabolism; Propanoate metabolism; Pantothenate and CoA biosynthesis
